Transcriptional activity of SMAD2/SMAD3:SMAD4 heterotrimer

Organism: Xenopus tropicalis
Source: Reactome R-XTR-2173793; GO: DNA-templated transcription (GO:0006351)

Inferred computationally, by protein orthology, from the curated human pathway; names of forms and residue numbers follow that pathway's proteins.

PMID: 16751101, 18568018, 10531062, 12150994, 19135894, 10199400

Parent pathway: Signaling by TGF-beta Receptor Complex; Generic Transcription Pathway
Child pathways:
- SMAD2/SMAD3:SMAD4 heterotrimer regulates transcription
- Downregulation of SMAD2/3:SMAD4 transcriptional activity

Members (sub-pathways included) (31): atp1b4, ccnk, ccnt2, cdk9, e2f4, e2f5, furin, hdac1, mapk1, men1, parp1, ppm1a, rbl1, rnf111, rps27a, ski, skil, smad2, smad4, smad7, smurf2, snw1, sp1, tfdp1, tfdp2, tgif1, tgif2, uba52, ubc, usp9x, wwtr1